One subsystem of AGORA2 Lachnospiraceae nov ERR2221161, a genome-scale metabolic model of Lachnospiraceae nov ERR2221161, version 2.01: 7 reactions and 2 genes.
Reactions are grouped by the subsystem they have in other AGORA2 strains.

1. Cobinamide adenyltransferase, EC 2.5.1.17
   ATP + Cobinamide + proton ⇌ Adenosyl cobinamide + triphosphate(5-)  (cytoplasm)
   Genes: ERR2221161.contigs.RAST.CDS.2450

2. Adenosyl cobinamide kinase (GTP), EC 2.7.1.156
   Adenosyl cobinamide + GTP → Adenosyl cobinamide phosphate + GDP + proton  (cytoplasm)

3. Adenosyl cobinamide phosphate guanyltransferase, EC 2.7.1.156
   Adenosyl cobinamide phosphate + GTP + proton → Adenosine-GDP-cobinamide + Diphosphate  (cytoplasm)

4. Adenosylcobalamin 5-phosphate synthase, EC 3.1.3.73
   Adenosine-GDP-cobinamide + N1-(alpha-D-ribosyl)-5,6-dimethylbenzimidazole → Adenosylcobalamin + GMP + proton  (cytoplasm)

5. Oxygen Independent coproporphyrinogen-III oxidase, EC 1.3.99.22
   2 S-Adenosyl-L-methionine + Coproporphyrinogen III → 2 Carbon dioxide + 2 5-Deoxyadenosine + 2 L-methionine + Protoporphyrinogen IX  (cytoplasm)

6. cob(I)yrinic acid a,c-diamide adenosyltransferase, EC 2.5.1.17
   ATP + Cob(I)yrinate a,c diamide + proton → Adenosyl cobyrinate diamide + triphosphate(5-)  (cytoplasm)
   Genes: ERR2221161.contigs.RAST.CDS.2450

7. alpha-ribazole 5-phosphate phosphatase, EC 3.1.3.-
   N1-(5-Phospho-alpha-D-ribosyl)-5,6-dimethylbenzimidazole + Water → hydrogenphosphate + N1-(alpha-D-ribosyl)-5,6-dimethylbenzimidazole  (cytoplasm)
   Genes: ERR2221161.contigs.RAST.CDS.850

Subsystem: Vitamin B12 metabolism